AGORA2 Haemophilus parainfluenzae HK2019: Pentose phosphate pathway
Organism: Haemophilus parainfluenzae HK2019
18 reactions and 19 genes.
Reactions are grouped by the subsystem they have in other AGORA2 strains.

1. beta-D-Glucose-6-phosphateNADP+ 1-oxoreductase (G6PBDH), EC 1.1.1.49
   beta-D-glucose 6-phosphate + NADP+ ⇌ 6-phospho-D-glucono-1,5-lactone + H+ + NADPH  (cytoplasm)
   Genes: 1095746.3.1246_46.peg

2. 6-Phosphogluconolactonase (PGL), EC 3.1.1.31
   6-phospho-D-glucono-1,5-lactone + H2O → 6-Phospho-D-gluconate + H+  (cytoplasm)
   Genes: 1095746.3.1245_31.peg

3. Phosphogluconate Dehydrogenase (GND), EC 1.1.1.351, 1.1.1.44
   6-Phospho-D-gluconate + NADP+ → CO2 + NADPH + D-ribulose 5-phosphate(2-)  (cytoplasm)
   Genes: 1095746.3.1240_18.peg or 1095746.3.1242_18.peg

4. Ribulose 5-Phosphate 3-Epimerase (RPE), EC 5.1.3.1
   D-ribulose 5-phosphate(2-) ⇌ D-xylulose 5-phosphate(2-)  (cytoplasm)
   Genes: WP_005697440.1 or HMPREF1119_RS00415

5. D-xylulose-5-phosphate:thiamin diphosphate glycolaldehydetransferase (TDPGAT)
   H+ + Thiamine diphosphate + D-xylulose 5-phosphate(2-) ⇌ alpha,beta-Dihydroxyethyl-ThDP + Glyceraldehyde 3-phosphate  (cytoplasm)
   Genes: WP_005697482.1

6. 2-Deoxy-D-ribose-5-phosphate acetaldehyde-lyase (DRPAr), EC 4.1.2.4
   2-deoxy-D-ribose 5-phosphate(2-) ⇌ Acetaldehyde + Glyceraldehyde 3-phosphate  (cytoplasm)
   Genes: HMPREF1119_RS03625

7. Transaldolase (TALA), EC 2.2.1.2
   Glyceraldehyde 3-phosphate + Sedoheptulose 7-phosphate ⇌ D-Erythrose 4-phosphate + D-Fructose 6-phosphate  (cytoplasm)
   Genes: 1095746.3.2002_41.peg

8. Sedoheptulose 1,7-bisphosphate D-glyceraldehyde-3-phosphate-lyase (FBA3), EC 4.1.2.13
   Sedoheptulose 1,7-bisphosphate ⇌ Dihydroxyacetone phosphate + D-Erythrose 4-phosphate  (cytoplasm)
   Genes: HMPREF1119_RS04765

9. Transketolase (TKT2), EC 2.2.1.1
   D-Erythrose 4-phosphate + D-xylulose 5-phosphate(2-) ⇌ D-Fructose 6-phosphate + Glyceraldehyde 3-phosphate  (cytoplasm)
   Genes: 1095746.3.1728_42.peg

10. Transketolase (TKT1), EC 2.2.1.1
   alpha-D-Ribose 5-phosphate + D-xylulose 5-phosphate(2-) ⇌ Glyceraldehyde 3-phosphate + Sedoheptulose 7-phosphate  (cytoplasm)
   Genes: 1095746.3.1728_42.peg

11. ATPSedoheptulose 7-phosphate 1-phosphotransferase (PFK_3), EC 2.7.1.11
   ATP + Sedoheptulose 7-phosphate → ADP + H+ + Sedoheptulose 1,7-bisphosphate  (cytoplasm)
   Genes: HMPREF1119_RS03010

12. Ribose-5-Phosphate Isomerase (RPI), EC 5.3.1.6
   alpha-D-Ribose 5-phosphate ⇌ D-ribulose 5-phosphate(2-)  (cytoplasm)
   Genes: 1095746.3.148_39.peg

13. glucose 6-phosphate dehydrogenase (G6PDH2)
   D-Glucose 6-phosphate + NADP+ → 6-phospho-D-glucono-1,5-lactone + H+ + NADPH  (cytoplasm)
   Genes: 1095746.3.1246_46.peg

14. ATP:Sedoheptulose 1-Phosphotransferase (HMR_9800), EC 2.7.1.3
   Sedoheptulose + ATP ⇌ Sedoheptulose 1-phosphate + ADP + H+  (cytoplasm)
   Genes: HMPREF1119_RS09165

15. Phosphopentomutase (PPM), EC 5.4.2.-, 5.4.2.2, 5.4.2.7
   alpha-D-Ribose 1-phosphate ⇌ alpha-D-Ribose 5-phosphate  (cytoplasm)
   Genes: HMPREF1119_RS05000

16. Phosphoribosylpyrophosphate Synthetase (PRPPS), EC 2.7.6.1
   ATP + alpha-D-Ribose 5-phosphate ⇌ AMP + H+ + 5-Phospho-alpha-D-ribose 1-diphosphate  (cytoplasm)
   Genes: HMPREF1119_RS06575 or WP_005698775.1

17. D-Ribulokinase (RBK_D), EC 2.7.1.47
   ATP + D-ribulose → ADP + H+ + D-ribulose 5-phosphate(2-)  (cytoplasm)
   Genes: HMPREF1119_RS00155 or WP_005697397.1

18. 2-Deoxy-D-Ribose 1-Phosphate 1, 5-Phosphomutase Ec:5.4.2.7 (r0570)
   2-Deoxy-D-ribose 1-phosphate ⇌ 2-deoxy-D-ribose 5-phosphate(2-)  (cytoplasm)
   Genes: HMPREF1119_RS05000